OMERI09G04080 targets (part 3 of 5)
Oryza meridionalis, PlantRegMap

Method: promoter scan with the factor's binding motif, no further support

Genes with the motif in their promoter, continued:
OMERI04G02770, OMERI04G02780, OMERI04G02810, OMERI04G02850, OMERI04G02860, OMERI04G02930, OMERI04G02940, OMERI04G02950, OMERI04G02980, OMERI04G03040, OMERI04G03060, OMERI04G03080, OMERI04G03100, OMERI04G03150, OMERI04G03160, OMERI04G03180, OMERI04G03240, OMERI04G03300, OMERI04G03330, OMERI04G03420, OMERI04G03450, OMERI04G03530, OMERI04G03560, OMERI04G03570, OMERI04G03640,
OMERI04G03650, OMERI04G03680, OMERI04G03730, OMERI04G03770, OMERI04G03780, OMERI04G03850, OMERI04G03930, OMERI04G03960, OMERI04G03980, OMERI04G04020, OMERI04G04060, OMERI04G04070, OMERI04G04120, OMERI04G04170, OMERI04G04200, OMERI04G04230, OMERI04G04240, OMERI04G04250, OMERI04G04340, OMERI04G04370, OMERI04G04420, OMERI04G04440, OMERI04G04450, OMERI04G04460, OMERI04G04570,
OMERI04G04580, OMERI04G04600, OMERI04G04620, OMERI04G04700, OMERI04G04730, OMERI04G04750, OMERI04G04770, OMERI04G04790, OMERI04G04840, OMERI04G04870, OMERI04G04910, OMERI04G04920, OMERI04G04960, OMERI04G04990, OMERI04G05000, OMERI04G05020, OMERI04G05030, OMERI04G05100, OMERI04G05190, OMERI04G05260, OMERI04G05320, OMERI04G05330, OMERI04G05370, OMERI04G05430, OMERI04G05450,
OMERI04G05490, OMERI04G05500, OMERI04G05580, OMERI04G05590, OMERI04G05630, OMERI04G05660, OMERI04G05680, OMERI04G05720, OMERI04G05730, OMERI04G05740, OMERI04G05760, OMERI04G05780, OMERI04G05800, OMERI04G05840, OMERI04G05850, OMERI04G06030, OMERI04G06070, OMERI04G06120, OMERI04G06140, OMERI04G06180, OMERI04G06190, OMERI04G06210, OMERI04G06220, OMERI04G06230, OMERI04G06240,
OMERI04G06300, OMERI04G06430, OMERI04G06440, OMERI04G06550, OMERI04G06580, OMERI04G06650, OMERI04G06670, OMERI04G06700, OMERI04G06710, OMERI04G06740, OMERI04G06870, OMERI04G06880, OMERI04G06910, OMERI04G06970, OMERI04G07010, OMERI04G07080, OMERI04G07090, OMERI04G07110, OMERI04G07120, OMERI04G07130, OMERI04G07140, OMERI04G07170, OMERI04G07180, OMERI04G07190, OMERI04G07220,
OMERI04G07280, OMERI04G07290, OMERI04G07300, OMERI04G07310, OMERI04G07320, OMERI04G07370, OMERI04G07390, OMERI04G07420, OMERI04G07440, OMERI04G07460, OMERI04G07490, OMERI04G07500, OMERI04G07640, OMERI04G07680, OMERI04G07690, OMERI04G07700, OMERI04G07710, OMERI04G07720, OMERI04G07790, OMERI04G07820, OMERI04G07840, OMERI04G07850, OMERI04G07860, OMERI04G07870, OMERI04G07890,
OMERI04G07910, OMERI04G07920, OMERI04G07930, OMERI04G07960, OMERI04G07980, OMERI04G07990, OMERI04G08050, OMERI04G08100, OMERI04G08130, OMERI04G08170, OMERI04G08240, OMERI04G08250, OMERI04G08340, OMERI04G08360, OMERI04G08460, OMERI04G08520, OMERI04G08600, OMERI04G08620, OMERI04G08740, OMERI04G08770, OMERI04G08830, OMERI04G08890, OMERI04G08900, OMERI04G08910, OMERI04G08920,
OMERI04G08940, OMERI04G08960, OMERI04G09030, OMERI04G09070, OMERI04G09100, OMERI04G09140, OMERI04G09150, OMERI04G09180, OMERI04G09210, OMERI04G09230, OMERI04G09260, OMERI04G09270, OMERI04G09290, OMERI04G09300, OMERI04G09340, OMERI04G09370, OMERI04G09390, OMERI04G09420, OMERI04G09450, OMERI04G09470, OMERI04G09490, OMERI04G09510, OMERI04G09550, OMERI04G09580, OMERI04G09600,
OMERI04G09620, OMERI04G09670, OMERI04G09680, OMERI04G09700, OMERI04G09760, OMERI04G09770, OMERI04G09780, OMERI04G09810, OMERI04G09840, OMERI04G09850, OMERI04G09900, OMERI04G09940, OMERI04G10000, OMERI04G10030, OMERI04G10040, OMERI04G10050, OMERI04G10060, OMERI04G10070, OMERI04G10090, OMERI04G10140, OMERI04G10150, OMERI04G10170, OMERI04G10200, OMERI04G10260, OMERI04G10310,
OMERI04G10360, OMERI04G10370, OMERI04G10490, OMERI04G10530, OMERI04G10540, OMERI04G10560, OMERI04G10580, OMERI04G10620, OMERI04G10630, OMERI04G10660, OMERI04G10670, OMERI04G10680, OMERI04G10690, OMERI04G10710, OMERI04G10750, OMERI04G10810, OMERI04G10820, OMERI04G10830, OMERI04G10910, OMERI04G10920, OMERI04G10930, OMERI04G10970, OMERI04G11010, OMERI04G11040, OMERI04G11050,
OMERI04G11060, OMERI04G11140, OMERI04G11170, OMERI04G11200, OMERI04G11230, OMERI04G11250, OMERI04G11280, OMERI04G11410, OMERI04G11470, OMERI04G11560, OMERI04G11570, OMERI04G11590, OMERI04G11730, OMERI04G11760, OMERI04G11770, OMERI04G11780, OMERI04G11790, OMERI04G11810, OMERI04G11860, OMERI04G11880, OMERI04G11940, OMERI04G11950, OMERI04G11970, OMERI04G11990, OMERI04G12000,
OMERI04G12010, OMERI04G12020, OMERI04G12040, OMERI04G12060, OMERI04G12110, OMERI04G12140, OMERI04G12220, OMERI04G12240, OMERI04G12270, OMERI04G12300, OMERI04G12320, OMERI04G12330, OMERI04G12350, OMERI04G12360, OMERI04G12370, OMERI04G12390, OMERI04G12440, OMERI04G12470, OMERI04G12570, OMERI04G12680, OMERI04G12720, OMERI04G12770, OMERI04G12780, OMERI04G12800, OMERI04G12870,
OMERI04G12890, OMERI04G12900, OMERI04G12960, OMERI04G13020, OMERI04G13070, OMERI04G13170, OMERI04G13190, OMERI04G13210, OMERI04G13300, OMERI04G13330, OMERI04G13350, OMERI04G13410, OMERI04G13420, OMERI04G13510, OMERI04G13540, OMERI04G13550, OMERI04G13590, OMERI04G13600, OMERI04G13610, OMERI04G13680, OMERI04G13690, OMERI04G13760, OMERI04G13780, OMERI04G13860, OMERI04G13870,
OMERI04G13880, OMERI04G13990, OMERI04G14070, OMERI04G14090, OMERI04G14110, OMERI04G14120, OMERI04G14150, OMERI04G14170, OMERI04G14210, OMERI04G14240, OMERI04G14250, OMERI04G14330, OMERI04G14350, OMERI04G14380, OMERI04G14390, OMERI04G14400, OMERI04G14410, OMERI04G14440, OMERI04G14500, OMERI04G14510, OMERI04G14540, OMERI04G14560, OMERI04G14570, OMERI04G14620, OMERI04G14660,
OMERI04G14730, OMERI04G14740, OMERI04G14810, OMERI04G14830, OMERI04G14860, OMERI04G14870, OMERI04G14890, OMERI04G14970, OMERI04G14980, OMERI04G15000, OMERI04G15070, OMERI04G15110, OMERI04G15170, OMERI04G15200, OMERI04G15220, OMERI04G15230, OMERI04G15260, OMERI04G15280, OMERI04G15340, OMERI04G15350, OMERI04G15380, OMERI04G15400, OMERI04G15410, OMERI04G15430, OMERI04G15450,
OMERI04G15460, OMERI04G15480, OMERI04G15490, OMERI04G15500, OMERI04G15530, OMERI04G15540, OMERI04G15610, OMERI04G15620, OMERI04G15630, OMERI04G15640, OMERI04G15650, OMERI04G15660, OMERI04G15690, OMERI04G15720, OMERI04G15740, OMERI04G15760, OMERI04G15770, OMERI04G15780, OMERI04G15790, OMERI04G15820, OMERI04G15910, OMERI04G15920, OMERI04G16010, OMERI04G16060, OMERI04G16070,
OMERI04G16080, OMERI04G16090, OMERI04G16160, OMERI04G16190, OMERI04G16210, OMERI04G16230, OMERI04G16280, OMERI04G16310, OMERI04G16390, OMERI04G16410, OMERI04G16420, OMERI04G16450, OMERI04G16490, OMERI04G16530, OMERI04G16540, OMERI04G16560, OMERI04G16590, OMERI04G16670, OMERI04G16740, OMERI04G16750, OMERI04G16790, OMERI04G16830, OMERI04G16880, OMERI04G16920, OMERI04G16940,
OMERI04G17020, OMERI04G17060, OMERI04G17090, OMERI04G17100, OMERI04G17120, OMERI04G17170, OMERI04G17190, OMERI04G17230, OMERI04G17240, OMERI04G17290, OMERI04G17360, OMERI04G17370, OMERI04G17390, OMERI04G17400, OMERI04G17460, OMERI04G17490, OMERI04G17530, OMERI04G17590, OMERI04G17610, OMERI04G17620, OMERI04G17630, OMERI04G17660, OMERI04G17670, OMERI04G17680, OMERI04G17690,
OMERI04G17700, OMERI04G17830, OMERI04G17860, OMERI04G17870, OMERI04G17910, OMERI04G17970, OMERI04G18080, OMERI04G18090, OMERI04G18190, OMERI04G18200, OMERI04G18270, OMERI04G18340, OMERI04G18390, OMERI04G18440, OMERI04G18470, OMERI04G18570, OMERI04G18690, OMERI04G18750, OMERI04G18760, OMERI04G18800, OMERI04G18830, OMERI04G18870, OMERI04G18970, OMERI04G19000, OMERI04G19020,
OMERI04G19130, OMERI04G19150, OMERI04G19220, OMERI04G19280, OMERI04G19330, OMERI04G19340, OMERI04G19390, OMERI04G19420, OMERI04G19440, OMERI04G19450, OMERI04G19460, OMERI04G19510, OMERI04G19530, OMERI04G19540, OMERI04G19550, OMERI04G19570, OMERI04G19600, OMERI04G19640, OMERI04G19650, OMERI04G19750, OMERI04G19770, OMERI04G19890, OMERI04G20000, OMERI04G20060, OMERI04G20120,
OMERI04G20170, OMERI04G20230, OMERI04G20240, OMERI04G20250, OMERI04G20280, OMERI04G20300, OMERI04G20340, OMERI04G20360, OMERI04G20450, OMERI04G20480, OMERI04G20500, OMERI04G20640, OMERI04G20660, OMERI04G20690, OMERI04G20710, OMERI04G20730, OMERI04G20790, OMERI04G20800, OMERI04G20850, OMERI04G20860, OMERI04G20870, OMERI04G20940, OMERI04G20960, OMERI04G21010, OMERI04G21020,
OMERI04G21040, OMERI04G21050, OMERI04G21070, OMERI04G21130, OMERI04G21170, OMERI04G21190, OMERI04G21200, OMERI04G21220, OMERI04G21230, OMERI04G21240, OMERI04G21370, OMERI04G21410, OMERI04G21460, OMERI04G21480, OMERI04G21500, OMERI04G21510, OMERI04G21520, OMERI04G21540, OMERI04G21560, OMERI04G21580, OMERI04G21590, OMERI04G21620, OMERI04G21630, OMERI04G21660, OMERI04G21670,
OMERI04G21690, OMERI04G21730, OMERI04G21740, OMERI04G21760, OMERI04G21790, OMERI04G21820, OMERI04G21850, OMERI04G21880, OMERI04G21910, OMERI04G21950, OMERI04G21990, OMERI04G22000, OMERI04G22010, OMERI04G22020, OMERI04G22120, OMERI04G22130, OMERI04G22170, OMERI04G22190, OMERI04G22240, OMERI04G22290, OMERI04G22340, OMERI04G22380, OMERI04G22490, OMERI04G22550, OMERI04G22570,
OMERI04G22610, OMERI04G22620, OMERI04G22650, OMERI04G22700, OMERI04G22720, OMERI04G22750, OMERI04G22810, OMERI04G22830, OMERI04G22870, OMERI04G22890, OMERI04G22900, OMERI04G22920, OMERI04G22930, OMERI04G22940, OMERI04G22950, OMERI04G22990, OMERI04G23000, OMERI04G23020, OMERI04G23030, OMERI04G23060, OMERI04G23140, OMERI04G23160, OMERI04G23240, OMERI04G23280, OMERI04G23290,
OMERI04G23340, OMERI04G23450, OMERI04G23460, OMERI04G23490, OMERI04G23530, OMERI04G23600, OMERI04G23610, OMERI04G23660, OMERI04G23670, OMERI04G23760, OMERI04G23770, OMERI04G23790, OMERI04G23800, OMERI04G23810, OMERI04G23830, OMERI04G23900, OMERI04G23910, OMERI04G23940, OMERI04G23950, OMERI04G24040, OMERI04G24060, OMERI04G24070, OMERI04G24100, OMERI04G24130, OMERI04G24310,
OMERI04G24410, OMERI04G24440, OMERI04G24460, OMERI04G24470, OMERI04G24480, OMERI04G24540, OMERI04G24550, OMERI04G24560, OMERI04G24650, OMERI04G24670, OMERI04G24730, OMERI04G24750, OMERI04G24760, OMERI04G24770, OMERI04G24780, OMERI04G24850, OMERI04G24890, OMERI04G24910, OMERI04G24950, OMERI04G25010, OMERI04G25020, OMERI04G25050, OMERI04G25240, OMERI04G25270, OMERI04G25290,
OMERI04G25310, OMERI04G25360, OMERI04G25380, OMERI04G25430, OMERI04G25470, OMERI04G25490, OMERI04G25640, OMERI04G25830, OMERI04G25850, OMERI04G25950, OMERI04G25970, OMERI04G26010, OMERI04G26030, OMERI04G26050, OMERI04G26080, OMERI04G26140, OMERI04G26180, OMERI04G26190, OMERI04G26210, OMERI04G26230, OMERI04G26260, OMERI05G00020, OMERI05G00030, OMERI05G00040, OMERI05G00100,
OMERI05G00130, OMERI05G00160, OMERI05G00170, OMERI05G00220, OMERI05G00270, OMERI05G00290, OMERI05G00390, OMERI05G00400, OMERI05G00420, OMERI05G00430, OMERI05G00460, OMERI05G00490, OMERI05G00500, OMERI05G00540, OMERI05G00590, OMERI05G00640, OMERI05G00700, OMERI05G00710, OMERI05G00750, OMERI05G00770, OMERI05G00790, OMERI05G00800, OMERI05G00810, OMERI05G00820, OMERI05G00830,
OMERI05G00890, OMERI05G00930, OMERI05G00960, OMERI05G00980, OMERI05G01060, OMERI05G01150, OMERI05G01170, OMERI05G01200, OMERI05G01240, OMERI05G01260, OMERI05G01270, OMERI05G01280, OMERI05G01300, OMERI05G01320, OMERI05G01350, OMERI05G01360, OMERI05G01370, OMERI05G01460, OMERI05G01480, OMERI05G01500, OMERI05G01610, OMERI05G01640, OMERI05G01670, OMERI05G01680, OMERI05G01710,
OMERI05G01730, OMERI05G01740, OMERI05G01770, OMERI05G01780, OMERI05G01800, OMERI05G01820, OMERI05G01880, OMERI05G01900, OMERI05G01940, OMERI05G01950, OMERI05G01980, OMERI05G02020, OMERI05G02040, OMERI05G02050, OMERI05G02080, OMERI05G02170, OMERI05G02280, OMERI05G02310, OMERI05G02320, OMERI05G02340, OMERI05G02350, OMERI05G02430, OMERI05G02510, OMERI05G02580, OMERI05G02590,
OMERI05G02640, OMERI05G02650, OMERI05G02660, OMERI05G02710, OMERI05G02740, OMERI05G02750, OMERI05G02790, OMERI05G02800, OMERI05G02810, OMERI05G02870, OMERI05G02900, OMERI05G02920, OMERI05G02990, OMERI05G03000, OMERI05G03010, OMERI05G03020, OMERI05G03070, OMERI05G03080, OMERI05G03150, OMERI05G03160, OMERI05G03180, OMERI05G03190, OMERI05G03200, OMERI05G03220, OMERI05G03230,
OMERI05G03240, OMERI05G03290, OMERI05G03320, OMERI05G03350, OMERI05G03360, OMERI05G03400, OMERI05G03420, OMERI05G03480, OMERI05G03500, OMERI05G03520, OMERI05G03530, OMERI05G03550, OMERI05G03570, OMERI05G03590, OMERI05G03620, OMERI05G03640, OMERI05G03650, OMERI05G03670, OMERI05G03680, OMERI05G03730, OMERI05G03790, OMERI05G03850, OMERI05G03860, OMERI05G03900, OMERI05G03920,
OMERI05G03930, OMERI05G03980, OMERI05G03990, OMERI05G04050, OMERI05G04080, OMERI05G04090, OMERI05G04210, OMERI05G04220, OMERI05G04230, OMERI05G04240, OMERI05G04380, OMERI05G04400, OMERI05G04420, OMERI05G04510, OMERI05G04520, OMERI05G04600, OMERI05G04650, OMERI05G04660, OMERI05G04700, OMERI05G04710, OMERI05G04740, OMERI05G04750, OMERI05G04780, OMERI05G04790, OMERI05G04830,
OMERI05G04840, OMERI05G04870, OMERI05G04880, OMERI05G04890, OMERI05G04900, OMERI05G05010, OMERI05G05020, OMERI05G05030, OMERI05G05080, OMERI05G05090, OMERI05G05100, OMERI05G05120, OMERI05G05160, OMERI05G05170, OMERI05G05180, OMERI05G05280, OMERI05G05330, OMERI05G05340, OMERI05G05380, OMERI05G05390, OMERI05G05430, OMERI05G05440, OMERI05G05460, OMERI05G05470, OMERI05G05500,
OMERI05G05510, OMERI05G05560, OMERI05G05710, OMERI05G05760, OMERI05G05820, OMERI05G05830, OMERI05G05860, OMERI05G05870, OMERI05G05950, OMERI05G06020, OMERI05G06030, OMERI05G06060, OMERI05G06120, OMERI05G06140, OMERI05G06150, OMERI05G06160, OMERI05G06200, OMERI05G06230, OMERI05G06240, OMERI05G06260, OMERI05G06370, OMERI05G06380, OMERI05G06440, OMERI05G06480, OMERI05G06490,
OMERI05G06580, OMERI05G06590, OMERI05G06690, OMERI05G06700, OMERI05G06710, OMERI05G06770, OMERI05G06800, OMERI05G06880, OMERI05G06890, OMERI05G06900, OMERI05G06940, OMERI05G06950, OMERI05G06970, OMERI05G06980, OMERI05G07010, OMERI05G07020, OMERI05G07080, OMERI05G07120, OMERI05G07140, OMERI05G07190, OMERI05G07210, OMERI05G07300, OMERI05G07310, OMERI05G07320, OMERI05G07330,
OMERI05G07340, OMERI05G07350, OMERI05G07390, OMERI05G07420, OMERI05G07470, OMERI05G07490, OMERI05G07500, OMERI05G07600, OMERI05G07670, OMERI05G07690, OMERI05G07720, OMERI05G07770, OMERI05G07820, OMERI05G07870, OMERI05G07910, OMERI05G07960, OMERI05G08050, OMERI05G08070, OMERI05G08090, OMERI05G08110, OMERI05G08120, OMERI05G08130, OMERI05G08150, OMERI05G08220, OMERI05G08290,
OMERI05G08310, OMERI05G08380, OMERI05G08420, OMERI05G08440, OMERI05G08460, OMERI05G08590, OMERI05G08680, OMERI05G08720, OMERI05G08810, OMERI05G08860, OMERI05G08890, OMERI05G08920, OMERI05G08980, OMERI05G09030, OMERI05G09040, OMERI05G09050, OMERI05G09110, OMERI05G09150, OMERI05G09170, OMERI05G09200, OMERI05G09220, OMERI05G09240, OMERI05G09290, OMERI05G09300, OMERI05G09340,
OMERI05G09350, OMERI05G09380, OMERI05G09390, OMERI05G09410, OMERI05G09440, OMERI05G09470, OMERI05G09480, OMERI05G09530, OMERI05G09590, OMERI05G09640, OMERI05G09840, OMERI05G09850, OMERI05G09860, OMERI05G09870, OMERI05G09890, OMERI05G09900, OMERI05G09920, OMERI05G09940, OMERI05G10000, OMERI05G10020, OMERI05G10090, OMERI05G10100, OMERI05G10150, OMERI05G10240, OMERI05G10250,
OMERI05G10290, OMERI05G10330, OMERI05G10340, OMERI05G10370, OMERI05G10420, OMERI05G10450, OMERI05G10470, OMERI05G10490, OMERI05G10530, OMERI05G10550, OMERI05G10580, OMERI05G10590, OMERI05G10610, OMERI05G10630, OMERI05G10640, OMERI05G10650, OMERI05G10660, OMERI05G10710, OMERI05G10760, OMERI05G10800, OMERI05G10820, OMERI05G10830, OMERI05G10870, OMERI05G10920, OMERI05G10940,
OMERI05G10970, OMERI05G11000, OMERI05G11010, OMERI05G11060, OMERI05G11070, OMERI05G11120, OMERI05G11170, OMERI05G11210, OMERI05G11220, OMERI05G11250, OMERI05G11270, OMERI05G11330, OMERI05G11350, OMERI05G11360, OMERI05G11380, OMERI05G11470, OMERI05G11480, OMERI05G11510, OMERI05G11520, OMERI05G11540, OMERI05G11570, OMERI05G11580, OMERI05G11610, OMERI05G11620, OMERI05G11700,
OMERI05G11720, OMERI05G11730, OMERI05G11740, OMERI05G11760, OMERI05G11800, OMERI05G11810, OMERI05G11820, OMERI05G11840, OMERI05G11860, OMERI05G11960, OMERI05G11980, OMERI05G12000, OMERI05G12050, OMERI05G12070, OMERI05G12080, OMERI05G12100, OMERI05G12170, OMERI05G12200, OMERI05G12260, OMERI05G12280, OMERI05G12290, OMERI05G12300, OMERI05G12310, OMERI05G12360, OMERI05G12500,
OMERI05G12540, OMERI05G12560, OMERI05G12580, OMERI05G12590, OMERI05G12610, OMERI05G12640, OMERI05G12650, OMERI05G12690, OMERI05G12700, OMERI05G12710, OMERI05G12740, OMERI05G12750, OMERI05G12770, OMERI05G12810, OMERI05G12830, OMERI05G12840, OMERI05G12850, OMERI05G12860, OMERI05G12870, OMERI05G12880, OMERI05G12970, OMERI05G12980, OMERI05G13030, OMERI05G13050, OMERI05G13110,
OMERI05G13120, OMERI05G13150, OMERI05G13180, OMERI05G13190, OMERI05G13210, OMERI05G13220, OMERI05G13280, OMERI05G13320, OMERI05G13370, OMERI05G13380, OMERI05G13400, OMERI05G13410, OMERI05G13440, OMERI05G13490, OMERI05G13500, OMERI05G13510, OMERI05G13550, OMERI05G13560, OMERI05G13580, OMERI05G13600, OMERI05G13660, OMERI05G13690, OMERI05G13700, OMERI05G13710, OMERI05G13720,
OMERI05G13750, OMERI05G13760, OMERI05G13850, OMERI05G13860, OMERI05G13870, OMERI05G13880, OMERI05G13890, OMERI05G13900, OMERI05G13910, OMERI05G13970, OMERI05G14020, OMERI05G14040, OMERI05G14060, OMERI05G14070, OMERI05G14130, OMERI05G14160, OMERI05G14180, OMERI05G14210, OMERI05G14250, OMERI05G14290, OMERI05G14300, OMERI05G14340, OMERI05G14430, OMERI05G14490, OMERI05G14500,
OMERI05G14530, OMERI05G14550, OMERI05G14580, OMERI05G14640, OMERI05G14660, OMERI05G14690, OMERI05G14700, OMERI05G14710, OMERI05G14750, OMERI05G14830, OMERI05G14850, OMERI05G14870, OMERI05G14880, OMERI05G14890, OMERI05G14900, OMERI05G14930, OMERI05G14970, OMERI05G15010, OMERI05G15030, OMERI05G15060, OMERI05G15070, OMERI05G15090, OMERI05G15130, OMERI05G15150, OMERI05G15170,
OMERI05G15190, OMERI05G15240, OMERI05G15320, OMERI05G15390, OMERI05G15430, OMERI05G15450, OMERI05G15460, OMERI05G15470, OMERI05G15480, OMERI05G15500, OMERI05G15510, OMERI05G15520, OMERI05G15550, OMERI05G15600, OMERI05G15610, OMERI05G15620, OMERI05G15650, OMERI05G15680, OMERI05G15690, OMERI05G15720, OMERI05G15730, OMERI05G15750, OMERI05G15820, OMERI05G15840, OMERI05G15870,
OMERI05G15900, OMERI05G15950, OMERI05G15960, OMERI05G15970, OMERI05G16000, OMERI05G16050, OMERI05G16090, OMERI05G16130, OMERI05G16160, OMERI05G16200, OMERI05G16240, OMERI05G16270, OMERI05G16290, OMERI05G16320, OMERI05G16330, OMERI05G16340, OMERI05G16370, OMERI05G16420, OMERI05G16430, OMERI05G16440, OMERI05G16450, OMERI05G16500, OMERI05G16510, OMERI05G16520, OMERI05G16530,
OMERI05G16620, OMERI05G16630, OMERI05G16660, OMERI05G16740, OMERI05G16750, OMERI05G16780, OMERI05G16830, OMERI05G16850, OMERI05G16860, OMERI05G16880, OMERI05G16930, OMERI05G16950, OMERI05G16960, OMERI05G16970, OMERI05G16990, OMERI05G17040, OMERI05G17050, OMERI05G17080, OMERI05G17090, OMERI05G17100, OMERI05G17110, OMERI05G17170, OMERI05G17190, OMERI05G17220, OMERI05G17270,
OMERI05G17310, OMERI05G17330, OMERI05G17340, OMERI05G17360, OMERI05G17390, OMERI05G17410, OMERI05G17420, OMERI05G17440, OMERI05G17450, OMERI05G17490, OMERI05G17520, OMERI05G17710, OMERI05G17720, OMERI05G17740, OMERI05G17790, OMERI05G17800, OMERI05G17820, OMERI05G17850, OMERI05G17950, OMERI05G17960, OMERI05G18000, OMERI05G18010, OMERI05G18050, OMERI05G18090, OMERI05G18110,
OMERI05G18120, OMERI05G18130, OMERI05G18170, OMERI05G18180, OMERI05G18210, OMERI05G18220, OMERI05G18280, OMERI05G18500, OMERI05G18520, OMERI05G18530, OMERI05G18630, OMERI05G18640, OMERI05G18650, OMERI05G18660, OMERI05G18670, OMERI05G18700, OMERI05G18710, OMERI05G18720, OMERI05G18730, OMERI05G18790, OMERI05G18810, OMERI05G18820, OMERI05G18900, OMERI05G18960, OMERI05G18970,
OMERI05G19030, OMERI05G19080, OMERI05G19130, OMERI05G19140, OMERI05G19150, OMERI05G19160, OMERI05G19170, OMERI05G19190, OMERI05G19210, OMERI05G19230, OMERI05G19260, OMERI05G19290, OMERI05G19300, OMERI05G19310, OMERI05G19340, OMERI05G19410, OMERI05G19430, OMERI05G19460, OMERI05G19470, OMERI05G19490, OMERI05G19500, OMERI05G19510, OMERI05G19540, OMERI05G19560, OMERI05G19610,
OMERI05G19650, OMERI05G19670, OMERI05G19690, OMERI05G19700, OMERI05G19710, OMERI05G19830, OMERI05G19850, OMERI05G19860, OMERI05G19950, OMERI05G19970, OMERI05G19990, OMERI05G20010, OMERI05G20050, OMERI05G20060, OMERI05G20140, OMERI05G20150, OMERI05G20160, OMERI05G20170, OMERI05G20190, OMERI05G20200, OMERI05G20210, OMERI05G20240, OMERI05G20250, OMERI05G20270, OMERI05G20280,
OMERI05G20310, OMERI05G20340, OMERI05G20360, OMERI05G20420, OMERI05G20440, OMERI05G20460, OMERI05G20470, OMERI05G20480, OMERI05G20510, OMERI05G20530, OMERI05G20540, OMERI05G20550, OMERI05G20560, OMERI05G20610, OMERI05G20680, OMERI05G20690, OMERI05G20700, OMERI05G20860, OMERI05G20880, OMERI05G20940, OMERI05G20950, OMERI05G20960, OMERI05G20990, OMERI05G21000, OMERI05G21060,
OMERI05G21080, OMERI05G21100, OMERI05G21200, OMERI05G21230, OMERI05G21240, OMERI05G21250, OMERI05G21300, OMERI05G21320, OMERI05G21330, OMERI05G21370, OMERI05G21380, OMERI05G21390, OMERI05G21400, OMERI05G21430, OMERI05G21460, OMERI05G21490, OMERI05G21530, OMERI05G21560, OMERI05G21620, OMERI05G21680, OMERI05G21750, OMERI05G21780, OMERI05G21800, OMERI05G21940, OMERI05G21970,
OMERI05G21980, OMERI05G21990, OMERI05G22010, OMERI05G22020, OMERI05G22090, OMERI05G22100, OMERI05G22110, OMERI05G22150, OMERI05G22170, OMERI05G22180, OMERI05G22200, OMERI05G22240, OMERI05G22250, OMERI05G22270, OMERI05G22280, OMERI05G22300, OMERI05G22340, OMERI05G22360, OMERI05G22370, OMERI05G22420, OMERI05G22450, OMERI05G22540, OMERI05G22580, OMERI05G22590, OMERI05G22600,
OMERI05G22620, OMERI05G22630, OMERI05G22640, OMERI05G22670, OMERI05G22680, OMERI05G22700, OMERI05G22730, OMERI05G22770, OMERI05G22780, OMERI05G22800, OMERI05G22810, OMERI05G22910, OMERI05G22940, OMERI05G22950, OMERI05G22960, OMERI05G23000, OMERI05G23010, OMERI05G23030, OMERI05G23070, OMERI05G23080, OMERI05G23120, OMERI05G23140, OMERI05G23150, OMERI05G23290, OMERI05G23360,
OMERI05G23370, OMERI05G23390, OMERI05G23410, OMERI05G23490, OMERI05G23500, OMERI05G23510, OMERI05G23540, OMERI05G23560, OMERI05G23680, OMERI05G23730, OMERI05G23770, OMERI05G23780, OMERI05G23800, OMERI05G23840, OMERI05G23880, OMERI05G24010, OMERI05G24030, OMERI05G24060, OMERI05G24070, OMERI05G24080, OMERI05G24100, OMERI05G24110, OMERI06G00010, OMERI06G00020, OMERI06G00030,
OMERI06G00040, OMERI06G00150, OMERI06G00210, OMERI06G00260, OMERI06G00280, OMERI06G00370, OMERI06G00480, OMERI06G00520, OMERI06G00570, OMERI06G00600, OMERI06G00830, OMERI06G00850, OMERI06G00870, OMERI06G00950, OMERI06G00970, OMERI06G00980, OMERI06G01020, OMERI06G01050, OMERI06G01110, OMERI06G01120, OMERI06G01140, OMERI06G01170, OMERI06G01200, OMERI06G01250, OMERI06G01300,
OMERI06G01320, OMERI06G01330, OMERI06G01360, OMERI06G01380, OMERI06G01400, OMERI06G01520, OMERI06G01530, OMERI06G01540, OMERI06G01590, OMERI06G01610, OMERI06G01630, OMERI06G01640, OMERI06G01670, OMERI06G01700, OMERI06G01710, OMERI06G01800, OMERI06G01830, OMERI06G01860, OMERI06G01880, OMERI06G01900, OMERI06G01930, OMERI06G01940, OMERI06G01950, OMERI06G02050, OMERI06G02080,
OMERI06G02160, OMERI06G02170, OMERI06G02180, OMERI06G02200, OMERI06G02220, OMERI06G02270, OMERI06G02300, OMERI06G02310, OMERI06G02330, OMERI06G02380, OMERI06G02400, OMERI06G02410, OMERI06G02440, OMERI06G02470, OMERI06G02480, OMERI06G02500, OMERI06G02510, OMERI06G02520, OMERI06G02540, OMERI06G02570, OMERI06G02580, OMERI06G02600, OMERI06G02610, OMERI06G02620, OMERI06G02630,
OMERI06G02640, OMERI06G02700, OMERI06G02750, OMERI06G02770, OMERI06G02850, OMERI06G02900, OMERI06G02970, OMERI06G02990, OMERI06G03070, OMERI06G03080, OMERI06G03090, OMERI06G03110, OMERI06G03140, OMERI06G03200, OMERI06G03240, OMERI06G03250, OMERI06G03280, OMERI06G03320, OMERI06G03350, OMERI06G03440, OMERI06G03480, OMERI06G03570, OMERI06G03590, OMERI06G03630, OMERI06G03650,
OMERI06G03660, OMERI06G03680, OMERI06G03760, OMERI06G03770, OMERI06G03780, OMERI06G03810, OMERI06G03820, OMERI06G03850, OMERI06G03870, OMERI06G03880, OMERI06G03940, OMERI06G03960, OMERI06G04020, OMERI06G04050, OMERI06G04070, OMERI06G04080, OMERI06G04110, OMERI06G04200, OMERI06G04210, OMERI06G04240, OMERI06G04260, OMERI06G04280, OMERI06G04300, OMERI06G04320, OMERI06G04330,
OMERI06G04340, OMERI06G04360, OMERI06G04400, OMERI06G04410, OMERI06G04440, OMERI06G04490, OMERI06G04500, OMERI06G04550, OMERI06G04560, OMERI06G04570, OMERI06G04590, OMERI06G04660, OMERI06G04710, OMERI06G04750, OMERI06G04770, OMERI06G04810, OMERI06G04830, OMERI06G04860, OMERI06G04870, OMERI06G04900, OMERI06G04970, OMERI06G04980, OMERI06G05010, OMERI06G05030, OMERI06G05040,
OMERI06G05050, OMERI06G05080, OMERI06G05090, OMERI06G05120, OMERI06G05130, OMERI06G05140, OMERI06G05150, OMERI06G05160, OMERI06G05170, OMERI06G05180, OMERI06G05190, OMERI06G05210, OMERI06G05250, OMERI06G05310, OMERI06G05360, OMERI06G05440, OMERI06G05550, OMERI06G05570, OMERI06G05580, OMERI06G05590, OMERI06G05600, OMERI06G05620, OMERI06G05640, OMERI06G05700, OMERI06G05740,
OMERI06G05760, OMERI06G05770, OMERI06G05780, OMERI06G05810, OMERI06G05820, OMERI06G05850, OMERI06G05870, OMERI06G05880, OMERI06G05900, OMERI06G05960, OMERI06G05970, OMERI06G06000, OMERI06G06050, OMERI06G06070, OMERI06G06080, OMERI06G06090, OMERI06G06140, OMERI06G06190, OMERI06G06240, OMERI06G06300, OMERI06G06310, OMERI06G06340, OMERI06G06410, OMERI06G06440, OMERI06G06460,
OMERI06G06500, OMERI06G06530, OMERI06G06570, OMERI06G06600, OMERI06G06610, OMERI06G06660, OMERI06G06720, OMERI06G06730, OMERI06G06780, OMERI06G06810, OMERI06G06820, OMERI06G06830, OMERI06G06890, OMERI06G06900, OMERI06G06910, OMERI06G06920, OMERI06G06940, OMERI06G06970, OMERI06G06980, OMERI06G07010, OMERI06G07030, OMERI06G07050, OMERI06G07070, OMERI06G07120, OMERI06G07200,
OMERI06G07250, OMERI06G07270, OMERI06G07280, OMERI06G07300, OMERI06G07320, OMERI06G07360, OMERI06G07430, OMERI06G07440, OMERI06G07520, OMERI06G07560, OMERI06G07570, OMERI06G07600, OMERI06G07610, OMERI06G07710, OMERI06G07730, OMERI06G07750, OMERI06G07780, OMERI06G07810, OMERI06G07840, OMERI06G07850, OMERI06G07860, OMERI06G07890, OMERI06G07920, OMERI06G07930, OMERI06G07960,
OMERI06G08000, OMERI06G08070, OMERI06G08090, OMERI06G08100, OMERI06G08130, OMERI06G08140, OMERI06G08150, OMERI06G08160, OMERI06G08230, OMERI06G08250, OMERI06G08270, OMERI06G08280, OMERI06G08290, OMERI06G08300, OMERI06G08310, OMERI06G08340, OMERI06G08400, OMERI06G08410, OMERI06G08430, OMERI06G08440, OMERI06G08450, OMERI06G08460, OMERI06G08490, OMERI06G08650, OMERI06G08660,
OMERI06G08690, OMERI06G08770, OMERI06G08780, OMERI06G08880, OMERI06G08900, OMERI06G09010, OMERI06G09020, OMERI06G09090, OMERI06G09110, OMERI06G09150, OMERI06G09160, OMERI06G09220, OMERI06G09340, OMERI06G09350, OMERI06G09380, OMERI06G09410, OMERI06G09430, OMERI06G09480, OMERI06G09520, OMERI06G09560, OMERI06G09570, OMERI06G09580, OMERI06G09590, OMERI06G09610, OMERI06G09670,
OMERI06G09680, OMERI06G09720, OMERI06G09770, OMERI06G09880, OMERI06G09920, OMERI06G10020, OMERI06G10030, OMERI06G10080, OMERI06G10090, OMERI06G10190, OMERI06G10210, OMERI06G10220, OMERI06G10270, OMERI06G10280, OMERI06G10300, OMERI06G10310, OMERI06G10320, OMERI06G10330, OMERI06G10340, OMERI06G10400, OMERI06G10430, OMERI06G10460, OMERI06G10490, OMERI06G10520, OMERI06G10580,
OMERI06G10690, OMERI06G10700, OMERI06G10760, OMERI06G10780, OMERI06G10800, OMERI06G10830, OMERI06G10840, OMERI06G10860, OMERI06G10870, OMERI06G10910, OMERI06G10950, OMERI06G10970, OMERI06G10980, OMERI06G11010, OMERI06G11020, OMERI06G11030, OMERI06G11060, OMERI06G11140, OMERI06G11160, OMERI06G11190, OMERI06G11280, OMERI06G11290, OMERI06G11310, OMERI06G11320, OMERI06G11330,
OMERI06G11340, OMERI06G11360, OMERI06G11370, OMERI06G11430, OMERI06G11510, OMERI06G11540, OMERI06G11570, OMERI06G11610, OMERI06G11630, OMERI06G11760, OMERI06G11780, OMERI06G11830, OMERI06G11840, OMERI06G11850, OMERI06G11860, OMERI06G11880, OMERI06G11890, OMERI06G11900, OMERI06G11920, OMERI06G11940, OMERI06G11960, OMERI06G11970, OMERI06G11980, OMERI06G12050, OMERI06G12060,
OMERI06G12090, OMERI06G12240, OMERI06G12260, OMERI06G12310, OMERI06G12370, OMERI06G12410, OMERI06G12460, OMERI06G12520, OMERI06G12530, OMERI06G12540, OMERI06G12570, OMERI06G12600, OMERI06G12660, OMERI06G12680, OMERI06G12700, OMERI06G12710, OMERI06G12730, OMERI06G12750, OMERI06G12760, OMERI06G12810, OMERI06G12840, OMERI06G12870, OMERI06G12900, OMERI06G12910, OMERI06G12920,
OMERI06G12930, OMERI06G12950, OMERI06G12960, OMERI06G12980, OMERI06G13010, OMERI06G13020, OMERI06G13130, OMERI06G13150, OMERI06G13200, OMERI06G13250, OMERI06G13260, OMERI06G13330, OMERI06G13340, OMERI06G13370, OMERI06G13430, OMERI06G13470, OMERI06G13490, OMERI06G13510, OMERI06G13530, OMERI06G13600, OMERI06G13610, OMERI06G13640, OMERI06G13710, OMERI06G13730, OMERI06G13750,
OMERI06G13770, OMERI06G13800, OMERI06G13810, OMERI06G13860, OMERI06G13900, OMERI06G13980, OMERI06G14040, OMERI06G14050, OMERI06G14060, OMERI06G14200, OMERI06G14210, OMERI06G14230, OMERI06G14260, OMERI06G14310, OMERI06G14320, OMERI06G14350, OMERI06G14470, OMERI06G14480, OMERI06G14570, OMERI06G14690, OMERI06G14710, OMERI06G14750, OMERI06G14760, OMERI06G14820, OMERI06G14850,
OMERI06G14880, OMERI06G14910, OMERI06G14920, OMERI06G14970, OMERI06G15010, OMERI06G15020, OMERI06G15060, OMERI06G15080, OMERI06G15120, OMERI06G15130, OMERI06G15140, OMERI06G15250, OMERI06G15280, OMERI06G15290, OMERI06G15310, OMERI06G15330, OMERI06G15430, OMERI06G15460, OMERI06G15480, OMERI06G15500, OMERI06G15520, OMERI06G15590, OMERI06G15630, OMERI06G15640, OMERI06G15700,
OMERI06G15710, OMERI06G15770, OMERI06G15810, OMERI06G15840, OMERI06G15890, OMERI06G15910, OMERI06G15980, OMERI06G16000, OMERI06G16050, OMERI06G16100, OMERI06G16110, OMERI06G16130, OMERI06G16170, OMERI06G16180, OMERI06G16270, OMERI06G16280, OMERI06G16380, OMERI06G16450, OMERI06G16470, OMERI06G16480, OMERI06G16640, OMERI06G16720, OMERI06G16740, OMERI06G16780, OMERI06G16870
